Organism: Aegilops umbellulata

Inferred computationally, by protein orthology, from the curated rice pathway; names of forms and residue numbers follow that pathway's proteins.

Steps, following the curated links (steps without a link are placed after those that make their inputs):

Reaction 1: Formation of GINS complex
Reaction: AeUmb.TA1851.r1.1UG0027420 + AeUmb.TA1851.r1.6UG0044890 + Homologues of PSF3 + AeUmb.TA1851.r1.3UG0029850 → GINS complex
Location: nucleoplasm
Where:
  Homologues of PSF3 = any of AeUmb.TA1851.r1.3UG0022070, AeUmb.TA1851.r1.1UG0034030
  GINS complex = complex of AeUmb.TA1851.r1.1UG0027420, AeUmb.TA1851.r1.6UG0044890, Homologues of PSF3, AeUmb.TA1851.r1.3UG0029850
Leads to: step 2

Reaction 2: Recruitment of multiple proteins at replication fork
Reaction: Homologues of CDC45 + GINS complex + MCM2-7 + Replication Fork → Unwinding complex at replication fork
Location: nucleoplasm
Where:
  Homologues of CDC45 = any of AeUmb.TA1851.r1.6UG0004760, AeUmb.TA1851.r1.5UG0015110
  MCM2-7 = complex of AeUmb.TA1851.r1.1UG0025650, AeUmb.TA1851.r1.1UG0029380, AeUmb.TA1851.r1.3UG0010460, AeUmb.TA1851.r1.4UG0005960, AeUmb.TA1851.r1.1UG0012360, AeUmb.TA1851.r1.5UG0009760
  Unwinding complex at replication fork = complex of Replication Fork, Homologues of CDC45, GINS complex, MCM2-7

Reaction 3: Synthesis of 6-10 nucelotide RNA primer at origin
Reaction: DNA polymerase alpha:primase:POLE:origin complex + NTP → POLE + RNA primer:origin duplex:DNA polymerase alpha:primase complex
Location: nucleoplasm
Enzyme or catalyst: DNA polymerase alpha:primase:POLE:origin complex, DNA-directed RNA polymerase activity (EC 2.7.7.6)
Where:
  DNA polymerase alpha:primase:POLE:origin complex = complex of AeUmb.TA1851.r1.3UG0027240, AeUmb.TA1851.r1.7UG0024920, AeUmb.TA1851.r1.2UG0014720, Ghost homologue of POLA4, 2 AeUmb.TA1851.r1.1UG0013910, Ghost homologue of POLE2, AeUmb.TA1851.r1.3UG0001130, origin of replication
  NTP = any of ATP, CTP, GTP, UTP
  POLE = complex of AeUmb.TA1851.r1.1UG0013910, AeUmb.TA1851.r1.3UG0001130
  RNA primer:origin duplex:DNA polymerase alpha:primase complex = complex of RNA primer, origin of replication, DNA polymerase alpha:primase
  DNA polymerase alpha:primase = complex of AeUmb.TA1851.r1.3UG0027240, AeUmb.TA1851.r1.7UG0024920, AeUmb.TA1851.r1.2UG0014720, Ghost homologue of POLA4
Follows, from another pathway: Binding of DNA polymerase alpha:primase at origin
Leads to: step 4

Reaction 4: Synthesis of 20 nucelotide primer at origin
Reaction: RNA primer:origin duplex:DNA polymerase alpha:primase complex + dATP + dCTP + dGTP + dTTP → RNA primer:origin duplex:DNA primer
Location: nucleoplasm
Enzyme or catalyst: DNA polymerase alpha:primase, DNA-directed DNA polymerase activity (EC 2.7.7.7)
Where:
  RNA primer:origin duplex:DNA primer = complex of DNA primer, RNA primer:origin duplex:DNA polymerase alpha:primase complex
Leads on, in another pathway, to: Binding of RFC

Reaction 5: MCM2-7 mediated fork unwinding
Reaction: Replication Fork → Unwound Replication Fork
Location: nucleoplasm
Enzyme or catalyst: MCM2-7, helicase activity
Follows, from another pathway: Loading of MCM2-7
Leads on, in another pathway, to: Leading strand synthesis; Lagging strand synthesis

Participating genes (18): AeUmb.TA1851.r1.1UG0012360, AeUmb.TA1851.r1.1UG0013910, AeUmb.TA1851.r1.1UG0025650, AeUmb.TA1851.r1.1UG0027420, AeUmb.TA1851.r1.1UG0029380, AeUmb.TA1851.r1.1UG0034030, AeUmb.TA1851.r1.2UG0014720, AeUmb.TA1851.r1.3UG0001130, AeUmb.TA1851.r1.3UG0010460, AeUmb.TA1851.r1.3UG0022070, AeUmb.TA1851.r1.3UG0027240, AeUmb.TA1851.r1.3UG0029850, AeUmb.TA1851.r1.4UG0005960, AeUmb.TA1851.r1.5UG0009760, AeUmb.TA1851.r1.5UG0015110, AeUmb.TA1851.r1.6UG0004760, AeUmb.TA1851.r1.6UG0044890, AeUmb.TA1851.r1.7UG0024920

Pathway: DNA replication Initiation
Plant Reactome R-AUM-9675824; GO: DNA replication initiation (GO:0006270)

Parent pathway: Synthesis of DNA